Glycolysis / Gluconeogenesis - Candidatus Mycoplasma haematolamae
KEGG pathway mhl00010
Organism: Candidatus Mycoplasma haematolamae (Prokaryotes > Bacteria > Mycoplasmatota > Mycoplasma)
Derived from the reference map by orthology, which does not show that the pathway is active here.
Only part of this genome's gene assignments is listed here.
Class: Metabolism > Carbohydrate metabolism

Glycolysis is the process of converting glucose into pyruvate and generating small amounts of ATP (energy) and NADH (reducing power). It is a central pathway that produces important precursor metabolites: six-carbon compounds of glucose-6P and fructose-6P and three-carbon compounds of glycerone-P, glyceraldehyde-3P, glycerate-3P, phosphoenolpyruvate, and pyruvate. Acetyl-CoA, another important precursor metabolite, is produced by oxidative decarboxylation of pyruvate. When the enzyme genes of this pathway are examined in completely sequenced genomes, the reaction steps of three-carbon compounds from glycerone-P to pyruvate form a conserved core module, which is found in almost all organisms and which sometimes contains operon structures in bacterial genomes. Gluconeogenesis is a synthesis pathway of glucose from noncarbohydrate precursors. It is essentially a reversal of glycolysis with minor variations of alternative paths.

Glycolysis, core module involving three-carbon compounds (module M00002, complete in this genome):
1) Glycerone phosphate <=> D-Glyceraldehyde 3-phosphate. D-Glyceraldehyde 3-phosphate <=> Glycerone phosphate (R01015, EC 5.3.1.1). Catalysed by triosephosphate isomerase (TIM): MHLP_00185.
2) D-Glyceraldehyde 3-phosphate <=> 3-Phospho-D-glyceroyl phosphate. Reaction R01061 or R01063.
3) 3-Phospho-D-glyceroyl phosphate <=> 3-Phospho-D-glycerate. ATP + 3-Phospho-D-glycerate <=> ADP + 3-Phospho-D-glyceroyl phosphate (R01512, EC 2.7.2.3). Catalysed by phosphoglycerate kinase: pgk (MHLP_04305).
4) 3-Phospho-D-glycerate <=> 2-Phospho-D-glycerate. Reaction R01518.
5) 2-Phospho-D-glycerate <=> Phosphoenolpyruvate. 2-Phospho-D-glycerate <=> Phosphoenolpyruvate + H2O (R00658, EC 4.2.1.11). Catalysed by enolase 1/2/3: eno (MHLP_03440).
6) Phosphoenolpyruvate => Pyruvate. ATP + Pyruvate <=> ADP + Phosphoenolpyruvate (R00200, EC 2.7.1.40). Catalysed by pyruvate kinase: MHLP_03430.

Glycolysis (Embden-Meyerhof pathway), glucose => pyruvate (module M00001, partly present):
1) alpha-D-Glucose => alpha-D-Glucose 6-phosphate. Reaction R01786 or R02189 or R09085.
2) alpha-D-Glucose 6-phosphate <=> D-Fructose 6-phosphate (R13199, EC 5.3.1.9). Catalysed by glucose-6-phosphate isomerase: pgi (MHLP_00060).
3) D-Fructose 6-phosphate => D-Fructose 1,6-bisphosphate. ATP + D-Fructose 6-phosphate <=> ADP + D-Fructose 1,6-bisphosphate (R00756, EC 2.7.1.11). Catalysed by 6-phosphofructokinase 1: MHLP_03435.
4) D-Fructose 1,6-bisphosphate <=> Glycerone phosphate + D-Glyceraldehyde 3-phosphate (R01068, EC 4.1.2.13). Catalysed by fructose-bisphosphate aldolase, class II: MHLP_02350.
5) Glycerone phosphate <=> D-Glyceraldehyde 3-phosphate. Reaction R01015 (MHLP_00185), as in step 1 of module M00002.
6) D-Glyceraldehyde 3-phosphate <=> 3-Phospho-D-glyceroyl phosphate. Reaction R01061 or R01063.
7) 3-Phospho-D-glyceroyl phosphate <=> 3-Phospho-D-glycerate. Reaction R01512 (pgk), as in step 3 of module M00002.
8) 3-Phospho-D-glycerate <=> 2-Phospho-D-glycerate. Reaction R01518.
9) 2-Phospho-D-glycerate <=> Phosphoenolpyruvate. Reaction R00658 (eno), as in step 5 of module M00002.
10) Phosphoenolpyruvate => Pyruvate. Reaction R00200 (MHLP_03430), as in step 6 of module M00002.

Further reactions:
  alpha-D-Glucose 6-phosphate <=> beta-D-Glucose 6-phosphate (R02739, EC 5.3.1.9). Catalysed by glucose-6-phosphate isomerase: pgi.
  alpha-D-Glucose 6-phosphate <=> beta-D-Fructose 6-phosphate (R02740, EC 5.3.1.9). Catalysed by glucose-6-phosphate isomerase: pgi.
  (S)-Lactate <=> Pyruvate. (S)-Lactate + NAD+ <=> Pyruvate + NADH + H+ (R00703, EC 1.1.1.27). Catalysed by L-lactate dehydrogenase: MHLP_00495.
  D-Glucose => alpha-D-Glucose 6-phosphate. Protein N(pi)-phospho-L-histidine + D-Glucose <=> Protein histidine + alpha-D-Glucose 6-phosphate (R02738, EC 2.7.1.199). Catalysed by sugar PTS system EIIA component: MHLP_00050.
  Salicin => Salicin 6-phosphate. Protein N(pi)-phospho-L-histidine + Salicin <=> Protein histidine + Salicin 6-phosphate (R04394, EC 2.7.1.-). Catalysed by sugar PTS system EIIA component: MHLP_00050.
  Arbutin => Arbutin 6-phosphate. Protein N(pi)-phospho-L-histidine + Arbutin <=> Protein histidine + Arbutin 6-phosphate (R05132, EC 2.7.1.-). Catalysed by sugar PTS system EIIA component: MHLP_00050.

Modules complete in this genome:
  Glycolysis, core module involving three-carbon compounds (M00002)
